One subsystem of Path2Models BMID000000142775, a genome-scale metabolic model of Phaeobacter gallaeciensis (strain ATCC 700781 / DSM 17395 / CIP 105210 / NBRC 16654 / BS107): 18 reactions and 21 genes.
The model assigns no subsystems; reactions are grouped by the KEGG pathway of their KEGG reaction, so a group may be only a fragment of its pathway. Arrows are two-way because the pipeline did not curate directions.

1. 5,6-Dihydrouracil amidohydrolase, EC 3.5.2.2
   H2O + 5,6-dihydrouracil ⇌ H(+) + N-carbamoyl-beta-alaninate  (intracellular)
   Genes: PGA1_c12850

2. pyruvate:pyruvate acetaldehydetransferase (decarboxylating), EC 2.2.1.6, 4.1.3.18
   H(+) + 2 pyruvate ⇌ CO(2) + 2-acetyllactate  (intracellular)
   Genes: PGA1_262p02320 or PGA1_c12350 or PGA1_c19360 or PGA1_c20210 or PGA1_c20220

3. 2,3-Dihydroxy-3-methylbutanoate:NADP+ oxidoreductase (isomerizing), EC 1.1.1.86
   H(+) + 2-acetyllactate + NADPH ⇌ NADP(+) + 2,3-dihydroxy-3-methylbutanoate  (intracellular)
   Genes: PGA1_c06580

4. 2,3-Dihydroxy-3-methylbutanoate hydro-lyase, EC 4.2.1.9
   2,3-dihydroxy-3-methylbutanoate ⇌ H2O + 3-methyl-2-oxobutanoate  (intracellular)
   Genes: PGA1_c07380 or PGA1_c29490

5. L-Valine:2-oxoglutarate aminotransferase, EC 2.6.1.42, 2.6.1.6
   3-methyl-2-oxobutanoate + L-glutamate ⇌ L-valine zwitterion + 2-oxoglutarate  (intracellular)
   Genes: PGA1_c04020 or PGA1_c34110 or PGA1_c34960 or PGA1_c20500

6. 5,10-Methylenetetrahydrofolate:3-methyl-2-oxobutanoate hydroxymethyltransferase, EC 2.1.2.11
   (6R)-5,10-methylenetetrahydrofolate + H2O + 3-methyl-2-oxobutanoate ⇌ (6S)-5,6,7,8-tetrahydrofolate + 2-dehydropantoate  (intracellular)
   Genes: PGA1_c32050

7. N-[(R)-4'-Phosphopantothenoyl]-L-cysteine carboxy-lyase, EC 4.1.1.36
   H(+) + N-[(R)-4-phosphonatopantothenoyl]-L-cysteinate ⇌ CO(2) + D-pantetheine 4'-phosphate  (intracellular)
   Genes: PGA1_c26640

8. ATP:pantothenate 4'-phosphotransferase, EC 2.7.1.33, 2.7.1.34
   H(+) + D-pantetheine 4'-phosphate + ADP ⇌ pantetheine + ATP  (intracellular)
   Genes: PGA1_c10570

9. ATP:pantetheine-4'-phosphate adenylyltransferase, EC 2.7.7.3
   H(+) + ATP + D-pantetheine 4'-phosphate ⇌ diphosphate(3-) + 3'-dephospho-CoA(2-)  (intracellular)
   Genes: PGA1_c17270

10. ATP:dephospho-CoA 3'-phosphotransferase, EC 2.7.1.24
   H(+) + CoA + ADP ⇌ ATP + 3'-dephospho-CoA(2-)  (intracellular)
   Genes: PGA1_c35160

11. Dephospho-CoA nucleotidohydrolase, EC 3.6.1.9
   H2O + 3'-dephospho-CoA(2-) ⇌ 2 H(+) + AMP + D-pantetheine 4'-phosphate  (intracellular)
   Genes: PGA1_c17270

12. (R)-Pantoate:beta-alanine ligase (AMP-forming), EC 6.3.2.1
   H(+) + diphosphate(3-) + AMP + (R)-pantothenate ⇌ beta-alanine zwitterion + ATP + (R)-pantoate  (intracellular)
   Genes: PGA1_c32040

13. Pantothenate amidohydrolase, EC 3.5.1.22
   H2O + (R)-pantothenate ⇌ beta-alanine zwitterion + (R)-pantoate  (intracellular)
   Genes: PGA1_c32040

14. (R)-4'-Phosphopantothenate:L-cysteine ligase, EC 6.3.2.5
   H(+) + diphosphate(3-) + AMP + N-[(R)-4-phosphonatopantothenoyl]-L-cysteinate ⇌ ATP + (R)-4'-phosphopantothenate + L-cysteine zwitterion  (intracellular)
   Genes: PGA1_c26640

15. (R)-4'-Phosphopantothenate:L-cysteine ligase, EC 6.3.2.5
   (R)-4'-phosphopantothenate + L-cysteine zwitterion + CTP(3-) ⇌ H(+) + diphosphate(3-) + CMP + N-[(R)-4-phosphonatopantothenoyl]-L-cysteinate  (intracellular)
   Genes: PGA1_c26640

16. ATP:pantothenate 4'-phosphotransferase, EC 2.7.1.33
   H(+) + N-[(R)-4-phosphonatopantothenoyl]-L-cysteinate + ADP ⇌ ATP + N-[(R)-pantothenoyl]-L-cysteinate  (intracellular)
   Genes: PGA1_c10570

17. ATP:pantothenate 4'-phosphotransferase, EC 2.7.1.33
   H(+) + (R)-4'-phosphopantothenate + ADP ⇌ ATP + (R)-pantothenate  (intracellular)
   Genes: PGA1_c10570

18. CoA:apo-[acyl-carrier-protein] pantetheinephosphotransferase, EC 2.7.8.-, 2.7.8.7
   CoA + apo-[acyl-carrier protein] ⇌ adenosine 3',5'-bisphosphate + holo-[acyl-carrier protein]  (intracellular)
   Genes: PGA1_c01040 or PGA1_c13820

Genes: PGA1_c12850, PGA1_c04020, PGA1_c34110, PGA1_c34960, PGA1_c20500, PGA1_c07380, PGA1_c29490, PGA1_262p02320, PGA1_c12350, PGA1_c19360, PGA1_c20210, PGA1_c20220, PGA1_c32040, PGA1_c35160, PGA1_c01040, PGA1_c13820, PGA1_c10570, PGA1_c26640, PGA1_c32050, PGA1_c06580, PGA1_c17270

Subsystem: Pantothenate and CoA biosynthesis